# Arginine and proline metabolism - Aminipila luticellarii
KEGG pathway amij00330
Organism: Aminipila luticellarii (Prokaryotes > Bacteria > Clostridia > Aminipila)
The steps and any description are KEGG's general ones. This genome's genes are matched to them by orthology.
Class: Metabolism > Amino acid metabolism

[Proline biosynthesis, glutamate => proline (module M00015, complete in this genome)]
Step 1: L-Glutamate => L-Glutamyl 5-phosphate. ATP + L-Glutamate <=> ADP + L-Glutamyl 5-phosphate (R00239, EC 2.7.2.11). Catalysed by glutamate 5-kinase: proB (EQM06_03595).
Step 2: L-Glutamyl 5-phosphate => L-Glutamate 5-semialdehyde. L-Glutamate 5-semialdehyde + Orthophosphate + NADP+ <=> L-Glutamyl 5-phosphate + NADPH + H+ (R03313, EC 1.2.1.41). Catalysed by glutamate-5-semialdehyde dehydrogenase: EQM06_03565.
Step 3: L-Glutamate 5-semialdehyde <=> (S)-1-Pyrroline-5-carboxylate. L-Glutamate 5-semialdehyde <=> (S)-1-Pyrroline-5-carboxylate + H2O (R03314). Non-enzymatic.
Step 4: (S)-1-Pyrroline-5-carboxylate <=> L-Proline. L-Proline + NADP+ <=> (S)-1-Pyrroline-5-carboxylate + NADPH + H+ (R01251, EC 1.5.1.2). Catalysed by pyrroline-5-carboxylate reductase: proC (EQM06_03600), proC (EQM06_08560), proC (EQM06_08620).

[Polyamine biosynthesis, arginine => agmatine => putrescine => spermidine (module M00133, partly present)]
Step 1: L-Arginine => Agmatine. Reaction R00566. No gene is listed for this step.
Step 2: Agmatine => Putrescine. Agmatine + H2O <=> Putrescine + Urea (R01157, EC 3.5.3.11). Catalysed by agmatinase: speB (EQM06_12485).
Step 3: New starting compound: S-Adenosyl-L-methionine => S-Adenosylmethioninamine. S-Adenosyl-L-methionine + H+ <=> S-Adenosylmethioninamine + CO2 (R00178, EC 4.1.1.50). Catalysed by S-adenosylmethionine decarboxylase: EQM06_06755.
Step 4: S-Adenosylmethioninamine + Putrescine => Spermidine. S-Adenosylmethioninamine + Putrescine <=> 5'-Methylthioadenosine + Spermidine (R01920, EC 2.5.1.16). Catalysed by spermidine synthase: EQM06_06760.

[Further reactions]
N4-Acetylaminobutanal => 4-Acetamidobutanoate. N4-Acetylaminobutanal + NAD+ + H2O <=> 4-Acetamidobutanoate + NADH + H+ (R05050, EC 1.2.1.3). Catalysed by aldehyde dehydrogenase (NAD+): EQM06_07530.
(S)-1-Pyrroline-5-carboxylate <=> L-Proline. L-Proline + NAD+ <=> (S)-1-Pyrroline-5-carboxylate + NADH + H+ (R01248, EC 1.5.1.2). Catalysed by pyrroline-5-carboxylate reductase: proC.
4-Aminobutyraldehyde => 4-Aminobutanoate. 4-Aminobutyraldehyde + NADP+ + H2O <=> 4-Aminobutanoate + NADPH + H+ (R01986, EC 1.2.1.3). Catalysed by aldehyde dehydrogenase (NAD+): EQM06_07530.
4-Aminobutyraldehyde => 4-Aminobutanoate. 4-Aminobutyraldehyde + NAD+ + H2O <=> 4-Aminobutanoate + NADH + H+ (R02549, EC 1.2.1.3). Catalysed by aldehyde dehydrogenase (NAD+): EQM06_07530.
L-1-Pyrroline-3-hydroxy-5-carboxylate => Hydroxyproline. Hydroxyproline + NAD+ <=> L-1-Pyrroline-3-hydroxy-5-carboxylate + NADH + H+ (R03291, EC 1.5.1.2). Catalysed by pyrroline-5-carboxylate reductase: proC.
L-1-Pyrroline-3-hydroxy-5-carboxylate => Hydroxyproline. Hydroxyproline + NADP+ <=> L-1-Pyrroline-3-hydroxy-5-carboxylate + NADPH + H+ (R03293, EC 1.5.1.2). Catalysed by pyrroline-5-carboxylate reductase: proC.
L-erythro-4-Hydroxyglutamate => (4R)-4-Hydroxy-2-oxoglutarate. L-erythro-4-Hydroxyglutamate + 2-Oxoglutarate <=> (4R)-4-Hydroxy-2-oxoglutarate + L-Glutamate (R05052, EC 2.6.1.1). Catalysed by aspartate aminotransferase: EQM06_06145; aspartate aminotransferase: EQM06_02710, EQM06_03840.
L-Proline <=> D-Proline (R01255, EC 5.1.1.4). Catalysed by proline racemase: EQM06_08585.
D-Proline => 5-Aminopentanoate. 5-Aminopentanoate <=> D-Proline (R02825, EC 1.4.1.12). Catalysed by 2,4-diaminopentanoate dehydrogenase: EQM06_12600.

[Other genes on the map]
EQM06_05825: hypothetical protein [K28013; EC 4.3.1.12]

[Modules complete in this genome]
Proline biosynthesis, glutamate => proline (M00015)
